MapMan bin: Protein biosynthesis > ribosome biogenesis > large ribosomal subunit (LSU) > LSU proteome > component RPL40
Species: Ceratophyllum demersum
Database: MapMan bin assignment (PLAZA 5.0)
Identifier: 17.1.2.1.43
Parent bin: Protein biosynthesis > ribosome biogenesis > large ribosomal subunit (LSU) > LSU proteome

Genes assigned to this bin (4):
- CDE02G4066
- CDE04G2735
- CDE07G0180
- CDE11G0252
